Tricarboxylic acid cycle in Blautia argi

Class: Carbohydrate metabolism. Proteins placed by automatic annotation (unreviewed entries).

Sub-pathway: isocitrate from oxaloacetate
Step 1 of 2: citrate synthase (unknown stereospecificity) (EC 2.3.3.16); citrate (Si)-synthase (EC 2.3.3.1). Genes: DQQ01_04225 (A0A2Z4U8Y7)
  oxaloacetate + acetyl-CoA + H2O = citrate + CoA + H(+) [RHEA:16845]
